Pathway: Virion - Herpesvirus - Neogale vison (American mink)
KEGG pathway nvs03266
Organism: Neogale vison (American mink) (Eukaryotes > Animals > Mammals > Carnivora)
Derived from the reference map by orthology, which does not show that the pathway is active here.
Class: Genetic Information Processing > Information processing in viruses

## Genes
* IDE (122900928): insulin-degrading enzyme isoform X1 [K01408; EC 3.4.24.56]
* TNFRSF14 (122899359): tumor necrosis factor receptor superfamily member 14 [K05152]
* NECTIN1 (122912370): nectin-1 [K06081]
* ITGA5 (122892628): integrin alpha-5 [K06484]
* ITGB3 (122906101): integrin beta-3 [K06493]
* NECTIN2 (122911961): nectin-2 isoform X1 [K06531]
* IGF2R (122902809): cation-independent mannose-6-phosphate receptor [K06564]
